# beta-Lactam resistance - Gordonia amarae
KEGG pathway gam01501
Organism: Gordonia amarae (Prokaryotes > Bacteria > Actinomycetota > Gordonia)
Genes are placed on KEGG's reference pathway by orthology. The organism may not use every step.
Only part of this genome's gene assignments is listed here.
Class: Human Diseases > Drug resistance: antimicrobial

Interactions and regulation (reference wiring, genes placed by orthology)
- Key: -> activation, -| inhibition, => induced expression, =| repressed expression, --- binding, -+- dissociation, ..> indirect effect, -/- lost interaction, ... state change.
- GII34_08455 [penP]/GII34_08465 [penP] -| beta-Lactam antibiotics
- beta-Lactam antibiotics -| GII34_14340 [ftsI]
- beta-Lactam antibiotics -> GII34_22100 [oppA] group (GII34_22100 [oppA], GII34_22095 [oppB], GII34_22090 [oppC], GII34_22085 [oppF]) (indirect effect)
- beta-Lactam antibiotics -> GII34_13100 [blaR1]
- GII34_22100 [oppA] group -> GII34_02895 [nagZ] (indirect effect)

Genes
- GII34_02895: glycoside hydrolase family 3 protein [K01207; EC 3.2.1.52]
- GII34_13100: M48 family metalloprotease [K02172]
- GII34_14340: cell division protein FtsI [K03587; EC 3.4.16.4]
- GII34_22085: dipeptide ABC transporter ATP-binding protein [K10823, K15583]
- GII34_22100: ABC transporter substrate-binding protein [K15580]
- GII34_22095: ABC transporter permease subunit [K15581]
- GII34_22090: ABC transporter permease subunit [K15582]
- GII34_08455: serine hydrolase [K17836; EC 3.5.2.6]
- GII34_08465: serine hydrolase [K17836; EC 3.5.2.6]

Modules complete in this genome
- beta-Lactam resistance, Bla system (M00627)
